A KEGG organism pathway
Organism: Limnospira fusiformis (Prokaryotes > Bacteria > Cyanobacteriota > Limnospira)
The steps and any description are KEGG's general ones. This genome's genes are matched to them by orthology.

## Genes
* HFV01_15465: aspartate/glutamate racemase family protein [K01779; EC 5.1.1.13]

## Compounds on the reference map, across all species
L-Serine; Viomycin; Bleomycin B2; Microcystin LR; Gramicidin S; Pristinamycin IA; Mycosubtilin; Tyrocidine; Fengycin; Surfactin; Lichenysin D; Iturin A; Bacillomycin D; Syringomycin; Bacitracin A; Aminomalonyl-[acp]; Colibactin

The pathway described above: Nonribosomal peptide structures - Limnospira fusiformis
KEGG pathway lfs01054
Class: Metabolism > Metabolism of terpenoids and polyketides
